A KEGG organism pathway
Organism: Arsenophonus endosymbiont of Aphis craccivora (Prokaryotes > Bacteria > Enterobacteria > Arsenophonus)
The steps and any description are KEGG's general ones. This genome's genes are matched to them by orthology.

Reactions
3-[(3aS,4S,5R,7aS)-5-Hydroxy-7a-methyl-1-oxooctahydro-1H-inden-4-yl]-3-oxopropanoyl-CoA => Acetyl-CoA + (3aS,4S,5R,7aS)-5-Hydroxy-7a-methyl-1-oxooctahydro-1H-indene-4-carboxyl-CoA. 3-[(3aS,4S,5R,7aS)-5-Hydroxy-7a-methyl-1-oxooctahydro-1H-inden-4-yl]-3-oxopropanoyl-CoA + CoA <=> (3aS,4S,5R,7aS)-5-Hydroxy-7a-methyl-1-oxooctahydro-1H-indene-4-carboxyl-CoA + Acetyl-CoA (R13479, EC 2.3.1.16). Catalysed by acetyl-CoA acyltransferase: fadI (E3U36_08140).
9-Carboxy-6-methyl-3,7-dioxononanoyl-CoA => Acetyl-CoA + 7-Carboxy-4-methyl-5-oxoheptanoyl-CoA. 9-Carboxy-6-methyl-3,7-dioxononanoyl-CoA + CoA <=> 7-Carboxy-4-methyl-5-oxoheptanoyl-CoA + Acetyl-CoA (R13483, EC 2.3.1.16). Catalysed by acetyl-CoA acyltransferase: fadI.
3,24-Dioxocholest-4-en-26-oyl-CoA => Propanoyl-CoA + 3-Oxochol-4-en-24-oyl-CoA. 3,24-Dioxocholest-4-en-26-oyl-CoA + CoA <=> 3-Oxochol-4-en-24-oyl-CoA + Propanoyl-CoA (R13467, EC 2.3.1.16). Catalysed by acetyl-CoA acyltransferase: fadI.
3,22-Dioxochol-4-en-24-oyl-CoA => Acetyl-CoA + 3-Oxopregnene-20-carboxyl-CoA. 3,22-Dioxochol-4-en-24-oyl-CoA + CoA <=> 3-Oxopregnene-20-carboxyl-CoA + Acetyl-CoA (R13471, EC 2.3.1.16). Catalysed by acetyl-CoA acyltransferase: fadI.

The pathway described above: Steroid degradation - Arsenophonus endosymbiont of Aphis craccivora
KEGG pathway aed00984
Class: Metabolism > Xenobiotics biodegradation and metabolism
